# Bacterial chemotaxis - Sphingobium amiense
KEGG pathway sami02030
Organism: Sphingobium amiense (Prokaryotes > Bacteria > Alphaproteobacteria > Sphingobium)
Projected from a reference pathway through KEGG orthologs, so not all of it need apply to this organism.
Class: Cellular Processes > Cell motility

Chemotaxis is the process by which cells sense chemical gradients in their environment and then move towards more favorable conditions. In chemotaxis, events at the receptors control autophosphorylation of the CheA histidine kinase, and the phosphohistidine is the substrate for the response regulator CheY, which catalyzes the transfer of the phosphoryl group to a conserved aspartate. The resulting CheY-P can interact with the switch mechanism in the motor. This interaction causes a change in behavior, such as in direction or speed of rotation of flagella.

[Interactions and regulation (reference wiring, genes placed by orthology)]
  SAMIE_1022430 [cheA] activates SAMIE_1022410 [cheY] and SAMIE_1022400 [cheB] by phosphorylation.
  SAMIE_1022400 [cheB] activates and inhibits SAMIE_1015010 [mcp]/SAMIE_1027560 [mcp] by demethylation.
  SAMIE_1015010 [mcp]/SAMIE_1027560 [mcp] activates the complex of SAMIE_1022420 [cheW] + SAMIE_1022430 [cheA].
  SAMIE_1022410 [cheY] acts indirectly on the complex of SAMIE_1024120 [fliN] + SAMIE_1024130 [fliM] + SAMIE_1024190 [fliG].
  The complex of SAMIE_1024120 [fliN] + SAMIE_1024130 [fliM] + SAMIE_1024190 [fliG] acts indirectly on the complex of SAMIE_1024320 [motA]/SAMIE_1024440 [motA] + SAMIE_1024450 [motB].
  SAMIE_1005380 [cheR]/SAMIE_1022390 [cheR] activates and inhibits SAMIE_1015010 [mcp]/SAMIE_1027560 [mcp] by methylation.
  SAMIE_1024120 [fliN] inhibits SAMIE_1022410 [cheY] by dephosphorylation.

[Genes]
  SAMIE_1015010: chemotaxis protein [K03406]
  SAMIE_1027560: chemotaxis protein [K03406]
  SAMIE_1022430: chemotaxis protein CheA [K03407; EC 2.7.13.3]
  SAMIE_1022420: chemotaxis protein [K03408]
  SAMIE_1022410: response regulator [K03413]
  SAMIE_1022400: chemotaxis response regulator protein-glutamate methylesterase [K03412; EC 3.1.1.61, 3.5.1.44]
  SAMIE_1005380: chemotaxis protein CheR [K00575; EC 2.1.1.80]
  SAMIE_1022390: protein-glutamate O-methyltransferase CheR [K00575; EC 2.1.1.80]
  SAMIE_1024190: flagellar motor switch protein FliG [K02410]
  SAMIE_1024130: flagellar motor switch protein FliM [K02416]
  SAMIE_1024120: flagellar motor switch protein FliN [K02417]
  SAMIE_1024320: flagellar motor protein [K02556]
  SAMIE_1024440: flagellar motor stator protein MotA [K02556]
  SAMIE_1024450: flagellar motor protein MotB [K02557]
